Polypeptide chain elongation in Streptomyces mobaraensis

Class: Protein biosynthesis. Proteins placed by automatic annotation (unreviewed entries).

Other members. Genes: efp (FRZ00_28870, A0A5N5W1W8)
